Lipoprotein biosynthesis (diacylglyceryl transfer) in Bifidobacterium boum

Class: Protein modification. Proteins placed by automatic annotation (unreviewed entries).

Member: phosphatidylglycerol--prolipoprotein diacylglyceryl transferase (EC 2.5.1.145). Genes: lgt (BBOU_0079, A0A086ZRR6)
  L-cysteinyl-[prolipoprotein] + a 1,2-diacyl-sn-glycero-3-phospho-(1'-sn-glycerol) = an S-1,2-diacyl-sn-glyceryl-L-cysteinyl-[prolipoprotein] + sn-glycerol 1-phosphate + H(+) [RHEA:56712]
